Folate biosynthesis in Haloquadratum walsbyi C23 DSM 16854 C23

Genome GCF_000237865.1 (Euryarchaeota); 5 of 9 orthologous groups present.

- FolE2, GTP cyclohydrolase II (COG1469; EC 3.5.4.16): HQRW_RS12765 (WP_014556921.1, 309 aa)
- NIF3, GTP cyclohydrolase II (COG0327; EC 3.5.4.16): HQRW_RS10020 (WP_014556493.1, 256 aa)
- FolP, Dihydropteroate synthase (COG0294; EC 2.5.1.15): HQRW_RS04170 (WP_014555582.1, 836 aa), HQRW_RS07835 (WP_014556174.1, 402 aa)
- FolC, Folylpolyglutamate synthase/Dihydrofolate synthase (COG0285; EC 6.3.2.12;EC 6.3.2.17): HQRW_RS00530 (WP_014555021.1, 388 aa), HQRW_RS04170 (WP_014555582.1, 836 aa)
- FolA, Dihydrofolate reductase (COG0262; EC 1.5.1.3): HQRW_RS04565 (WP_011571118.1, 160 aa), HQRW_RS07790 (WP_014556168.1, 199 aa)
Not found in this genome: FolE (COG0302), PhoA (COG1785), FolB (COG1539), FolK (COG0801)
